Pyridoxal phosphate biosynthesis in Methanocaldococcus jannaschii DSM 2661

Genome GCF_000091665.1 (Euryarchaeota); 2 of 8 orthologous groups present.

- SNZ1, Pyridoxal 5'-phosphate synthase subunit PdxS (COG0214; EC 4.3.3.6): MJ_RS03565 (WP_010870182.1, 330 aa)
- SNZ2, Pyridoxal 5'-phosphate synthase subunit PdxT (glutamine amidotransferase) (COG0311; EC 4.3.3.6): MJ_RS08835 (WP_010871185.1, 186 aa)
Not found in this genome: PdxB (COG1052), dxs (COG1154), pdxA (COG1995), pdxJ (COG0854), pdxK (COG2240), pdxH (COG0259)
